Acetyl-CoA biosynthesis in Mycobacterium shimoidei

Class: Metabolic intermediate biosynthesis. Proteins placed by automatic annotation (unreviewed entries).

Sub-pathway: acetyl-CoA from acetate
Step 1 of 2: acetate kinase (EC 2.7.2.1). Genes: ackA (MSP7336_00627, A0A1E3TGE8)
  acetate + ATP = acetyl phosphate + ADP [RHEA:11352]
Step 2 of 2: phosphate acetyltransferase (EC 2.3.1.8). Genes: MSP7336_00628 (A0A1E3TGA6)
  acetyl-CoA + phosphate = acetyl phosphate + CoA [RHEA:19521]
